Folate polyglutamylation II

Organism: Panicum hallii ("FIL2")
Source: Plant Reactome R-PHA-1119484; GO: tetrahydrofolylpolyglutamate biosynthetic process (GO:0046901)

Inferred computationally, by protein orthology, from the curated rice pathway; names of forms and residue numbers follow that pathway's proteins.

Part of: Cofactor biosyntheses

Steps in order:

1. Folatepolyglutamate(n)
a folylpolyglutamate(n+1) -> L-Glu + a folylpolyglutamate(n)
Takes place in: cytosol
Enzyme or catalyst: GQ55_3G201900, gamma-glutamyl-peptidase activity (EC 3.4.19.9)
Where:
  L-Glu = L-glutamate(1-)
Followed by: step 2

2. a folylpolyglutamate(n)+L-glutamate+ATP->a folylpolyglutamate(n+1)+phosphate+ADP
a folylpolyglutamate(n) + L-Glu + ATP -> a folylpolyglutamate(n+1) + Pi + ADP
Takes place in: cytosol
Enzyme or catalyst: Tetrahydrofolate synthase., tetrahydrofolylpolyglutamate synthase activity (EC 6.3.2.17)
Where:
  Tetrahydrofolate synthase. = any of GQ55_9G192900, GQ55_9G645400
Followed by: step 1

Members (3): GQ55_3G201900, GQ55_9G192900, GQ55_9G645400